Protein biosynthesis > organelle machinery > mitochondrial ribosome > large ribosomal subunit proteome > component mtRPL24
Punica granatum, MapMan bin assignment (PLAZA 5.0)

Identifier: 17.7.1.1.23
Parent bin: Protein biosynthesis > organelle machinery > mitochondrial ribosome > large ribosomal subunit proteome

Genes assigned to this bin (2):
- PGR119G1056
- PGR119G1812
